# Predicted complex GSF2-MCD4-OST1-OST2 and others
Organism: Saccharomyces cerevisiae S288C
Complex Portal accession: CPX-27772

Components:
WBP1 (Dolichyl-diphosphooligosaccharide--protein glycosyltransferase subunit WBP1, UniProt P33767)
MCD4 (GPI ethanolamine phosphate transferase 1, UniProt P36051)
STT3 (Dolichyl-diphosphooligosaccharide--protein glycosyltransferase subunit STT3, UniProt P39007)
OST1 (Dolichyl-diphosphooligosaccharide--protein glycosyltransferase subunit 1, UniProt P41543)
OST2 (Dolichyl-diphosphooligosaccharide--protein glycosyltransferase subunit OST2, UniProt P46964)
OST3 (Dolichyl-diphosphooligosaccharide--protein glycosyltransferase subunit 3, UniProt P48439)
SWP1 (Dolichyl-diphosphooligosaccharide--protein glycosyltransferase subunit SWP1, UniProt Q02795)
OST6 (Dolichyl-diphosphooligosaccharide--protein glycosyltransferase subunit OST6, UniProt Q03723)
GSF2 (Glucose-signaling factor 2, UniProt Q04697)

Evidence: machine learning method evidence used in automatic assertion (ECO:0008004)